One subsystem of EMBL GEMs Gloeomargarita lithophora Alchichica D10, a genome-scale metabolic model of Gloeomargarita lithophora Alchichica D10: 40 reactions and 16 genes.
The model file names no subsystems; reactions are grouped by the subsystem or pathway that their identifiers have in BiGG, VMH, KEGG or MetaCyc, so a group may be only a fragment of its pathway.

1. 4-hydroxy-L-threonine transport
   4-Hydroxy-L-threonine [extracellular space] <-> 4-Hydroxy-L-threonine [periplasm]

2. 4 aminobenzoate extracellular to cytosol
   4-Aminobenzoate [extracellular space] <-> 4-Aminobenzoate [cytosol]

3. Acetoin efflux  via ABC system
   ATP [cytosol] + H2O [cytosol] + R Acetoin [cytosol] -> ADP [cytosol] + H+ [cytosol] + Phosphate [cytosol] + R Acetoin [extracellular space]

4. ARB Dabc
   ATP [cytosol] + H2O [cytosol] + D Arabinose [extracellular space] -> ADP [cytosol] + H+ [cytosol] + Phosphate [cytosol] + D Arabinose [cytosol]

5. Calcium efflux  via ABC system, EC 3.6.3, 3.6.3.8
   ATP [cytosol] + Calcium [cytosol] + H2O [cytosol] -> ADP [cytosol] + H+ [cytosol] + Phosphate [cytosol] + Calcium [extracellular space]
   Genes: WP_071454746.1

6. Choline transport via ABC system
   ATP [cytosol] + H2O [cytosol] + Choline [extracellular space] -> ADP [cytosol] + Choline [cytosol] + H+ [cytosol] + Phosphate [cytosol]

7. Cobalt (Co+2) transport via diffusion (extracellular to cytoplasm)
   Co2+ [cytosol] <-> Co2+ [extracellular space]
   Genes: WP_084111561.1

8. Cys Gly transport in via symport
   Cys-Gly [extracellular space] + H+ [extracellular space] -> Cys-Gly [cytosol] + H+ [cytosol]

9. L cystine transport via ABC system
   ATP [cytosol] + H2O [cytosol] + L-Cystathionine [extracellular space] -> ADP [cytosol] + L-Cystathionine [cytosol] + H+ [cytosol] + Phosphate [cytosol]

10. Dodecanoate transport via proton symport
   Dodecanoate (n-C12:0) [periplasm] + H+ [periplasm] -> Dodecanoate (n-C12:0) [cytosol] + H+ [cytosol]

11. Dihydroxyacetone transport via facilitated diffusion
   Dihydroxyacetone [extracellular space] <-> Dihydroxyacetone [cytosol]

12. D-galactose transport via ABC system, EC 3.6.3.17
   ATP [cytosol] + H2O [cytosol] + D-Galactose [extracellular space] -> ADP [cytosol] + D-Galactose [cytosol] + H+ [cytosol] + Phosphate [cytosol]

13. L glutamate transport via proton symport  reversible
   L-Glutamate [extracellular space] + H+ [extracellular space] <-> L-Glutamate [cytosol] + H+ [cytosol]
   Genes: WP_071453250.1

14. Glycine betaine transport via proton symport, reversible
   Glycine betaine [extracellular space] + H+ [extracellular space] <-> Glycine betaine [cytosol] + H+ [cytosol]

15. Sn-Glycerol 3-phosphate transport via ABC system, EC 3.6.3.20
   ATP [cytosol] + H2O [cytosol] + Glycerol 3-phosphate [extracellular space] -> ADP [cytosol] + Glycerol 3-phosphate [cytosol] + H+ [cytosol] + Phosphate [cytosol]
   Genes: WP_071453209.1 and WP_071454748.1 and WP_071455375.1

16. Glycogen transport in
   Glycogen [extracellular space] -> Glycogen [cytosol]

17. H2CO3TP
   Carbonic acid [extracellular space] <-> Carbonic acid [cytosol]

18. Hexadecanoate transport via proton symport
   H+ [periplasm] + Hexadecanoate (n-C16:0) [periplasm] -> H+ [cytosol] + Hexadecanoate (n-C16:0) [cytosol]
   Genes: WP_071455068.1

19. L histidine reversible transport via proton symport
   H+ [extracellular space] + L-Histidine [extracellular space] <-> H+ [cytosol] + L-Histidine [cytosol]
   Genes: WP_071453480.1

20. Ydroxyphenylacetate transport in via proton symporter
   H+ [extracellular space] + 4-Hydroxyphenylacetate [extracellular space] <-> H+ [cytosol] + 4-Hydroxyphenylacetate [cytosol]

21. L methionine S oxide transport via ABC system
   ATP [cytosol] + H2O [cytosol] + L Methionine S oxide [extracellular space] -> ADP [cytosol] + H+ [cytosol] + Phosphate [cytosol] + L Methionine S oxide [cytosol]

22. Magnesium transport in/out via permease (no H+)
   Magnesium [extracellular space] -> Magnesium [cytosol]
   Genes: WP_084111561.1

23. Ammonia ireversible transport (periplasm)
   H+ [periplasm] + Ammonium [periplasm] -> H+ [cytosol] + Ammonium [cytosol]
   Genes: WP_084111913.1

24. O-antigen unit (O5) translocase
   H+ [periplasm] + Undecaprenyl diphosphate galactose-rhamnose-mannose-abequose-acetyl [cytosol] -> H+ [cytosol] + Undecaprenyl diphosphate galactose-rhamnose-mannose-abequose-acetyl [periplasm]

25. O-antigen unit (O5) translocase
   Undecaprenyl diphosphate galactose-rhamnose-mannose-abequose-acetyl [periplasm] -> Undecaprenyl diphosphate galactose-rhamnose-mannose-abequose-acetyl [extracellular space]

26. Octadecanoate transport via proton symport
   H+ [periplasm] + Octadecanoate (n-C18:0) [periplasm] -> H+ [cytosol] + Octadecanoate (n-C18:0) [cytosol]

27. Octadecenoate transport via proton symport
   H+ [periplasm] + Octadecenoate (n-C18:1) [periplasm] -> H+ [cytosol] + Octadecenoate (n-C18:1) [cytosol]

28. Ornithine transport in via proton symport
   H+ [extracellular space] + L Ornithine [extracellular space] -> H+ [cytosol] + L Ornithine [cytosol]

29. Phosphate transport via ABC system, EC 3.6.3.27
   ATP [cytosol] + H2O [cytosol] + Phosphate [extracellular space] -> ADP [cytosol] + H+ [cytosol] + 2 Phosphate [cytosol]
   Genes: WP_071455080.1

30. O Phospho L serine transport in via proton symport
   H+ [extracellular space] + O-Phospho-L-serine [extracellular space] <-> H+ [cytosol] + O-Phospho-L-serine [cytosol]

31. L-serine transport via ABC system (periplasm)
   ATP [cytosol] + H2O [cytosol] + L-Serine [periplasm] -> ADP [cytosol] + H+ [cytosol] + Phosphate [cytosol] + L-Serine [cytosol]
   Genes: WP_071453278.1 and WP_071453823.1 and WP_071455208.1 and WP_071455215.1 and WP_099092486.1

32. Sulfur diffusion
   Sulfur [extracellular space] <-> Sulfur [cytosol]
   Genes: none (spontaneous)

33. Sulfate transport via ABC system, EC 3.6.3.25
   ATP [cytosol] + H2O [cytosol] + Sulfate [extracellular space] -> ADP [cytosol] + H+ [cytosol] + Phosphate [cytosol] + Sulfate [cytosol]

34. Tetradecanoate transport via proton symport
   H+ [periplasm] + Tetradecanoate (n-C14:0) [periplasm] -> H+ [cytosol] + Tetradecanoate (n-C14:0) [cytosol]

35. Trithionate transport
   Trithionate [extracellular space] -> Trithionate [periplasm]

36. L valine reversible transport via proton symport
   H+ [extracellular space] + L-Valine [extracellular space] <-> H+ [cytosol] + L-Valine [cytosol]

37. Xanthine transport in via proton symport
   H+ [extracellular space] + Xanthine [extracellular space] -> H+ [cytosol] + Xanthine [cytosol]

38. Zinc transport via ABC system, EC 3.6.3.5
   ATP [cytosol] + H2O [cytosol] + Zinc [extracellular space] -> ADP [cytosol] + H+ [cytosol] + Phosphate [cytosol] + Zinc [cytosol]

39. Copper transport via ABC system, EC 3.6.3.4
   ATP [cytosol] + H2O [cytosol] + Cu2+ [extracellular space] -> ADP [cytosol] + Cu2+ [cytosol] + H+ [cytosol] + Phosphate [cytosol]

40. Copper export via ATPase, EC 3.6.3.4
   ATP [cytosol] + Cu2+ [cytosol] + H2O [cytosol] -> ADP [cytosol] + H+ [cytosol] + Phosphate [cytosol] + Cu2+ [extracellular space]
   Genes: WP_084111923.1

Genes: WP_071454746.1, WP_084111561.1, WP_084111923.1, WP_071453250.1, WP_071453209.1, WP_071454748.1, WP_071455375.1, WP_071455068.1, WP_071453480.1, WP_084111913.1, WP_071455080.1, WP_071453278.1, WP_071453823.1, WP_071455208.1, WP_071455215.1, WP_099092486.1

Subsystem: Transport